Pathway: Pentose phosphate pathway - Streptomyces tubbatahanensis
KEGG pathway stub00030
Organism: Streptomyces tubbatahanensis (Prokaryotes > Bacteria > Actinomycetota > Streptomyces)
Derived from the reference map by orthology, which does not show that the pathway is active here.
Class: Metabolism > Carbohydrate metabolism

The pentose phosphate pathway is a process of glucose turnover that produces NADPH as reducing equivalents and pentoses as essential parts of nucleotides. There are two different phases in the pathway. One is irreversible oxidative phase in which glucose-6P is converted to ribulose-5P by oxidative decarboxylation, and NADPH is generated. The other is reversible non-oxidative phase in which phosphorylated sugars are interconverted to generate xylulose-5P, ribulose-5P, and ribose-5P. Phosphoribosyl pyrophosphate (PRPP) formed from ribose-5P is an activated compound used in the biosynthesis of histidine and purine/pyrimidine nucleotides. This pathway map also shows the Entner-Doudoroff pathway where 6-P-gluconate is dehydrated and then cleaved into pyruvate and glyceraldehyde-3P.

[Pentose phosphate pathway (Pentose phosphate cycle) (module M00004, complete in this genome)]
(1) beta-D-Glucose 6-phosphate => D-Glucono-1,5-lactone 6-phosphate. beta-D-Glucose 6-phosphate + NADP+ <=> D-Glucono-1,5-lactone 6-phosphate + NADPH + H+ (R02736, EC 1.1.1.363, 1.1.1.49). Catalysed by glucose-6-phosphate 1-dehydrogenase: zwf (MMF93_07570). Alternatively: beta-D-Glucose 6-phosphate + NAD+ <=> D-Glucono-1,5-lactone 6-phosphate + NADH + H+ (R10907, EC 1.1.1.363). Catalysed by glucose-6-phosphate 1-dehydrogenase: zwf.
(2) D-Glucono-1,5-lactone 6-phosphate => 6-Phospho-D-gluconate. D-Glucono-1,5-lactone 6-phosphate + H2O <=> 6-Phospho-D-gluconate (R02035, EC 3.1.1.31). Catalysed by 6-phosphogluconolactonase: pgl (MMF93_07580).
(3) 6-Phospho-D-gluconate => D-Ribulose 5-phosphate. 6-Phospho-D-gluconate + NADP+ <=> D-Ribulose 5-phosphate + CO2 + NADPH + H+ (R01528, EC 1.1.1.44). Catalysed by 6-phosphogluconate dehydrogenase: gndA (MMF93_04525), gnd (MMF93_16715). Alternatively: 6-Phospho-D-gluconate + NAD+ <=> D-Ribulose 5-phosphate + CO2 + NADH + H+ (R10221, EC 1.1.1.343). Catalysed by 6-phosphogluconate dehydrogenase: gndA, gnd.
(4) D-Ribulose 5-phosphate <=> D-Xylulose 5-phosphate (R01529, EC 5.1.3.1). Catalysed by ribulose-phosphate 3-epimerase: rpe (MMF93_04980).
(5) From the product of step 3: D-Ribulose 5-phosphate <=> D-Ribose 5-phosphate. D-Ribose 5-phosphate <=> D-Ribulose 5-phosphate (R01056, EC 5.3.1.6). Catalysed by ribose 5-phosphate isomerase B: MMF93_11265, MMF93_19235.
(6) D-Ribose 5-phosphate + D-Xylulose 5-phosphate <=> Sedoheptulose 7-phosphate + D-Glyceraldehyde 3-phosphate. Sedoheptulose 7-phosphate + D-Glyceraldehyde 3-phosphate <=> D-Ribose 5-phosphate + D-Xylulose 5-phosphate (R01641, EC 2.2.1.1). Catalysed by transketolase: tkt (MMF93_07560).
(7) Sedoheptulose 7-phosphate + D-Glyceraldehyde 3-phosphate <=> D-Erythrose 4-phosphate + D-Fructose 6-phosphate (R08575, EC 2.2.1.2). Catalysed by transaldolase: tal (MMF93_07565).
(8) D-Erythrose 4-phosphate + D-Xylulose 5-phosphate <=> D-Fructose 6-phosphate + D-Glyceraldehyde 3-phosphate. D-Fructose 6-phosphate + D-Glyceraldehyde 3-phosphate <=> D-Erythrose 4-phosphate + D-Xylulose 5-phosphate (R01067, EC 2.2.1.1). Catalysed by transketolase: tkt.
(9) D-Fructose 6-phosphate <=> alpha-D-Glucose 6-phosphate. alpha-D-Glucose 6-phosphate <=> D-Fructose 6-phosphate (R13199, EC 5.3.1.9). Catalysed by glucose-6-phosphate isomerase: pgi (MMF93_07585).
(10) alpha-D-Glucose 6-phosphate <=> beta-D-Glucose 6-phosphate (R02739, EC 5.3.1.9). Catalysed by glucose-6-phosphate isomerase: pgi.

[Formaldehyde assimilation, ribulose monophosphate pathway (module M00345, partly present)]
(1) D-Ribulose 5-phosphate + Formaldehyde <=> D-arabino-Hex-3-ulose 6-phosphate. Reaction R05338. No gene is listed for this step.
(2) D-arabino-Hex-3-ulose 6-phosphate <=> D-Fructose 6-phosphate. Reaction R05339. No gene is listed for this step.
(3) D-Fructose 6-phosphate => D-Fructose 1,6-bisphosphate. ATP + D-Fructose 6-phosphate <=> ADP + D-Fructose 1,6-bisphosphate (R00756, EC 2.7.1.11). Catalysed by ATP-dependent phosphofructokinase / diphosphate-dependent phosphofructokinase: MMF93_23310, MMF93_08710.
(4) D-Fructose 1,6-bisphosphate <=> D-Glyceraldehyde 3-phosphate. D-Fructose 1,6-bisphosphate <=> Glycerone phosphate + D-Glyceraldehyde 3-phosphate (R01068, EC 4.1.2.13). Catalysed by fructose-bisphosphate aldolase, class II: MMF93_28605, fbaA (MMF93_17440).

[Further reactions]
2-Dehydro-3-deoxy-6-phospho-D-gluconate <=> D-Glyceraldehyde 3-phosphate + Pyruvate (R05605, EC 4.1.2.14). Catalysed by 2-dehydro-3-deoxyphosphogluconate aldolase / (4S)-4-hydroxy-2-oxoglutarate aldolase: eda (MMF93_26780), MMF93_32100, eda (MMF93_09945), MMF93_21050.
D-Ribose 5-phosphate <=> 5-Phospho-alpha-D-ribose 1-diphosphate. ATP + D-Ribose 5-phosphate <=> AMP + 5-Phospho-alpha-D-ribose 1-diphosphate (R01049, EC 2.7.6.1). Catalysed by ribose-phosphate pyrophosphokinase: MMF93_13765.
2-Dehydro-3-deoxy-D-gluconate => 2-Dehydro-3-deoxy-6-phospho-D-gluconate. ATP + 2-Dehydro-3-deoxy-D-gluconate <=> ADP + 2-Dehydro-3-deoxy-6-phospho-D-gluconate (R01541, EC 2.7.1.45). Catalysed by 2-dehydro-3-deoxygluconokinase: MMF93_26775, MMF93_01805, MMF93_21145.
D-Xylulose 5-phosphate => D-Glyceraldehyde 3-phosphate. D-Xylulose 5-phosphate + Orthophosphate <=> Acetyl phosphate + D-Glyceraldehyde 3-phosphate + H2O (R01621, EC 4.1.2.9). Catalysed by xylulose-5-phosphate/fructose-6-phosphate phosphoketolase: MMF93_03145.
D-Fructose 6-phosphate <=> D-Fructose 1,6-bisphosphate. Diphosphate + D-Fructose 6-phosphate <=> Orthophosphate + D-Fructose 1,6-bisphosphate (R00764, EC 2.7.1.90). Catalysed by ATP-dependent phosphofructokinase / diphosphate-dependent phosphofructokinase: MMF93_23310, MMF93_08710.
D-Fructose 1,6-bisphosphate => D-Fructose 6-phosphate. D-Fructose 1,6-bisphosphate + H2O <=> D-Fructose 6-phosphate + Orthophosphate (R00762, EC 3.1.3.11). Catalysed by fructose-1,6-bisphosphatase II: glpX (MMF93_21365).
alpha-D-Glucose 6-phosphate <=> beta-D-Fructose 6-phosphate (R02740, EC 5.3.1.9). Catalysed by glucose-6-phosphate isomerase: pgi.
D-Gluconic acid => 6-Phospho-D-gluconate. ATP + D-Gluconic acid <=> ADP + 6-Phospho-D-gluconate (R01737, EC 2.7.1.12). Catalysed by gluconokinase: MMF93_06570, MMF93_17165.
D-Ribose <=> D-Ribose 5-phosphate. ATP + D-Ribose <=> ADP + D-Ribose 5-phosphate (R01051, EC 2.7.1.15). Catalysed by ribokinase: rbsK (MMF93_31875), MMF93_11930.
alpha-D-Ribose 1-phosphate <=> D-Ribose 5-phosphate (R01057, EC 5.4.2.7). Catalysed by phosphopentomutase: MMF93_25770.
2-Deoxy-D-ribose 1-phosphate <=> 2-Deoxy-D-ribose 5-phosphate (R02749, EC 5.4.2.7). Catalysed by phosphopentomutase: MMF93_25770.
2-Deoxy-D-ribose 5-phosphate <=> D-Glyceraldehyde 3-phosphate. 2-Deoxy-D-ribose 5-phosphate <=> D-Glyceraldehyde 3-phosphate + Acetaldehyde (R01066, EC 4.1.2.4). Catalysed by deoxyribose-phosphate aldolase: deoC (MMF93_20860).
Deoxyribose <=> 2-Deoxy-D-ribose 5-phosphate. 2-Deoxy-D-ribose 5-phosphate + ADP <=> Deoxyribose + ATP (R02750, EC 2.7.1.15). Catalysed by ribokinase: rbsK, MMF93_11930.

[Compounds on the reference map, across all species]
Pyruvate; D-Glucose; D-Fructose 6-phosphate; D-Ribose 5-phosphate; D-Glyceraldehyde 3-phosphate; 5-Phospho-alpha-D-ribose 1-diphosphate; D-Ribose; 3-Phospho-D-glycerate; D-Glucono-1,5-lactone; D-Ribulose 5-phosphate; 2-Dehydro-3-deoxy-D-gluconate; beta-D-Glucose; D-Xylulose 5-phosphate; D-Gluconic acid; D-Glycerate; D-Erythrose 4-phosphate; 6-Phospho-D-gluconate; D-Fructose 1,6-bisphosphate; D-Glyceraldehyde; alpha-D-Ribose 1-phosphate; 2-Phospho-D-glycerate; alpha-D-Glucose 6-phosphate; 2-Deoxy-D-ribose 1-phosphate; 2-Deoxy-D-ribose 5-phosphate; D-Ribose 1,5-bisphosphate; beta-D-Glucose 6-phosphate; D-Ribulose 1,5-bisphosphate; 6-Phospho-2-dehydro-D-gluconate; D-Glucono-1,5-lactone 6-phosphate; Deoxyribose; Sedoheptulose; 2-Amino-2-deoxy-D-gluconate; 2-Dehydro-3-deoxy-6-phospho-D-gluconate; Sedoheptulose 7-phosphate; D-arabino-Hex-3-ulose 6-phosphate; 2-Keto-D-gluconic acid; D-Glucosaminate-6-phosphate

[Modules complete in this genome]
Pentose phosphate pathway (Pentose phosphate cycle) (M00004)
PRPP biosynthesis, ribose-5P => PRPP (M00005)
Pentose phosphate pathway, oxidative phase, glucose-6P => ribulose-5P (M00006)
Pentose phosphate pathway, non-oxidative phase, fructose-6P => ribose-5P (M00007)

[Related pathways]
Glycolysis / Gluconeogenesis; Pentose and glucuronate interconversions; Galactose metabolism; Purine metabolism; Pyrimidine metabolism; Histidine metabolism; Glyoxylate and dicarboxylate metabolism; Vitamin B6 metabolism
